Organism: Fusarium mangiferae. Proteins placed by automatic annotation (unreviewed entries).

Sub-pathway: 2-oxobutanoate from L-threonine
Step 1 of 1: threonine ammonia-lyase (EC 4.3.1.19). Genes: FMAN_01676 (A0A1L7SPA3)
  L-threonine = 2-oxobutanoate + NH4(+) [RHEA:22108]

Sub-pathway: L-isoleucine from 2-oxobutanoate
Step 1 of 4: acetolactate synthase (EC 2.2.1.6). Genes: FMAN_12736 (A0A1L7U9I4)
  2 pyruvate + H(+) = (2S)-2-acetolactate + CO2 [RHEA:25249]
Step 2 of 4: ketol-acid reductoisomerase (NADP(+)) (EC 1.1.1.86); ketol-acid reductoisomerase [NAD(P)(+)] (EC 1.1.1.383). Genes: FMAN_07510 (A0A1L7TBJ7)
  (2R)-2,3-dihydroxy-3-methylbutanoate + NADP(+) = (2S)-2-acetolactate + NADPH + H(+) [RHEA:22068]
  (2R,3R)-2,3-dihydroxy-3-methylpentanoate + NADP(+) = (S)-2-ethyl-2-hydroxy-3-oxobutanoate + NADPH + H(+) [RHEA:13493]
Step 3 of 4: dihydroxy-acid dehydratase (EC 4.2.1.9). Genes: FMAN_11233 (A0A1L7TE40)
  (2R)-2,3-dihydroxy-3-methylbutanoate = 3-methyl-2-oxobutanoate + H2O [RHEA:24809]
  (2R,3R)-2,3-dihydroxy-3-methylpentanoate = (S)-3-methyl-2-oxopentanoate + H2O [RHEA:27694]
Step 3 of 4: dihydroxy-acid dehydratase (EC 4.2.1.9). Genes: FMAN_07836 (A0A1L7TSK2)
  (2R,3R)-2,3-dihydroxy-3-methylpentanoate = (S)-3-methyl-2-oxopentanoate + H2O [RHEA:27694]
  (2R)-2,3-dihydroxy-3-methylbutanoate = 3-methyl-2-oxobutanoate + H2O [RHEA:24809]

Not placed at a step:
Other members. Genes: FMAN_05949 (A0A1L7SQS2)

Pathway: L-isoleucine biosynthesis (amino-acid biosynthesis) in Fusarium mangiferae.
